UDP-alpha-D-glucuronate biosynthesis in Bucorvus abyssinicus

Class: Nucleotide-sugar biosynthesis. Proteins placed by automatic annotation (unreviewed entries).

Sub-pathway: UDP-alpha-D-glucuronate from UDP-alpha-D-glucose
Step 1 of 1: UDP-glucose 6-dehydrogenase (EC 1.1.1.22). Genes: Ugdh (BUCABY_R11374, A0A7K4YU63)
  UDP-alpha-D-glucose + 2 NAD(+) + H2O = UDP-alpha-D-glucuronate + 2 NADH + 3 H(+) [RHEA:23596]
